Pathway: angiotensin II signaling pathway via AT2 receptor
Species: Rattus rattus
Database: Rat Genome Database Pathway Ontology annotations
Description: Angiotensin II signaling through the angiotensin type 2 receptor (AT2) is less well understood and rather controversial. It appears to counteract AT1 receptor function and promote apoptosis. Alternatively, it may complement the effects of AT1 receptor with deleterious consequences in cardiac pathologies. AT2 receptor appears to function in a G-protein dependent as well as independent manner.
Identifier: PW:0000528
Parent terms: is a angiotensin II signaling pathway
Evidence codes: ISO sequence orthology

Genes annotated directly (12):
- Erbb3 (erb-b2 receptor tyrosine kinase 3): ISO PMID:20889352
- Agtr2 (angiotensin II receptor type 2): ISO PMID:10977869
- Slc9a6 (solute carrier family 9 member A6): ISO PMID:20889352
- Agt (angiotensinogen): ISO PMID:16286564
- Mtus1 (microtubule associated scaffold protein 1): ISO PMID:20889352
- Gnai2 (G protein subunit alpha i2): ISO PMID:22949090
- Cnksr1 (connector enhancer of kinase suppressor of Ras 1): ISO PMID:20889352
- Zbtb16 (zinc finger and BTB domain containing 16): ISO PMID:20889352
- Timp3 (TIMP metallopeptidase inhibitor 3): ISO PMID:20889352
- Gnai3 (G protein subunit alpha i3): ISO PMID:22949090
- Ptpn6 (protein tyrosine phosphatase non-receptor type 6): ISO PMID:18804122
- Dusp1 (dual specificity phosphatase 1): ISO PMID:18804122
